AGORA2 Bittarella massiliensis GD6: Tyrosine metabolism
Organism: Bittarella massiliensis GD6
3 reactions and 3 genes.

- NAD+ + Prephenate => 3-(4-hydroxyphenyl)pyruvate + CO2 + NADH in the cytosol. prephenate dehydrogenase (EC 1.3.1.12), encoded by BN3266_RS01705.
- 2-Oxoglutarate + L-tyrosine <=> 3-(4-hydroxyphenyl)pyruvate + L-glutamate in the cytosol. Tyrosine Transaminase (EC 2.6.1.1, 2.6.1.5, 2.6.1.57, 2.6.1.9), encoded by BN3266_RS08770 or BN3266_RS02765.
- NADP+ + Prephenate => 3-(4-hydroxyphenyl)pyruvate + CO2 + NADPH in the cytosol. PrephenateNADP+ oxidoreductase(decarboxylating) (EC 1.3.1.13), encoded by BN3266_RS01705.

Genes: BN3266_RS01705, BN3266_RS08770, BN3266_RS02765